AA8G00098 targets
Aethionema arabicum, PlantRegMap

Method: promoter motif matches that lie in conserved elements or pass the FunTFBS conservation filter

Targets with a functional binding site (FunTFBS) (42):
AA46G00070, AA61G00118, AA18G00106, AA40G00049, AA26G00783, AA70G00022, AA26G00488, AA53G01426, AA32G01108, AA26G00536, AA112G00012, AA53G00728, AA7G00083, AA18G00107, AA33G00147, AA30G00235, AA3G00159, AA131G00041, AA30G00269, AA31G00265, AA6G00213, AA31G00198, AA53G00554, AA44G00696, AA13G00072,
AA53G00729, AA57G00328, AA27G00214, AA43G00078, AA43G00079, AA76G00013, AA5G00173, AA32G00467, AA220G00002, AA62G00060, AA44G00484, AA53G00660, AA40G00408, AA10G00441, AA32G00344, AA65G00113, AA21G00081

Targets with a motif in a conserved element (156):
AA1079G00001, AA16G00026, AA21G00236, AA19G00361, AA361G00005, AA33G00320, AA40G00320, AA21G00179, AA54G00135, AA163G00006, AA44G00328, AA50G00041, AA622G00003, AA4G00246, AA31G00260, AA40G00606, AA33G00329, AA39G00465, AA45G00005, AA53G00292, AA26G00357, AA123G00065, AA149G00011, AA87G00097, AA123G00103,
AA44G00326, AA62G00069, AA9G00012, AA10G00198, AA44G00327, AA40G00441, AA14G00102, AA18G00084, AA1G00008, AA163G00003, AA70G00013, AA53G00967, AA61G00314, AA19G00316, AA9G00002, AA61G00596, AA53G00632, AA53G00963, AA27G00001, AA61G00432, AA10G00309, AA57G00511, AA23G00029, AA33G00079, AA87G00166,
AA40G00286, AA9G00129, AA53G00843, AA53G01054, AA53G00457, AA21G00040, AA31G00617, AA31G00275, AA40G00354, AA103G00017, AA57G00518, AA26G00385, AA33G00273, AA343G00007, AA40G00144, AA17G00044, AA46G00061, AA37G00183, AA31G00153, AA53G00966, AA32G00483, AA120G00005, AA21G00072, AA140G00015, AA19G00336,
AA32G00878, AA57G00393, AA32G00320, AA102G00284, AA12G00142, AA38G00008, AA15G00093, AA622G00002, AA412G00001, AA1G00093, AA40G00585, AA55G00037, AA29G00121, AA16G00049, AA31G00403, AA39G00161, AA37G00038, AA215G00006, AA75G00009, AA61G00098, AA25G00069, AA40G00227, AA26G00820, AA8G00296, AA34G00039,
AA10G00240, AA102G00030, AA53G00962, AA13G00050, AA26G00026, AA5G00101, AA30G00180, AA30G00367, AA39G00271, AA40G00067, AA26G00587, AA26G00725, AA65G00291, AA15G00025, AA53G00298, AA32G01153, AA90G00050, AA19G00465, AA9G00001, AA23G00077, AA172G00004, AA61G00632, AA10G00066, AA30G00299, AA19G00411,
AA19G00214, AA3G00062, AA14G00094, AA33G00078, AA26G00294, AA4G00331, AA25G00070, AA31G00470, AA5G00235, AA5G00021, AA67G00010, AA32G00389, AA13G00107, AA224G00004, AA11G00053, AA25G00068, AA25G00132, AA26G00059, AA1098G00002, AA53G00785, AA65G00012, AA7G00114, AA53G00801, AA21G00481, AA60G00160,
AA29G00291, AA3165G00003, AA166G00006, AA53G00871, AA42G00011, AA81G00011
